Heme O biosynthesis in Phytohabitans houttuyneae

Class: Porphyrin-containing compound metabolism. Proteins placed by automatic annotation (unreviewed entries).

Sub-pathway: heme O from protoheme
Step 1 of 1: heme o synthase (EC 2.5.1.141). Genes: ctaB (Phou_102780, A0A6V8KTT5)
  heme b + (2E,6E)-farnesyl diphosphate + H2O = Fe(II)-heme o + diphosphate [RHEA:28070]
